Organism: Mycolicibacterium helvum. Proteins placed by automatic annotation (unreviewed entries).

Member: 3-hydroxyisobutyrate dehydrogenase (EC 1.1.1.31). Genes: mmsB (MHEL_11340, A0A7I7T2Y5)
  3-hydroxy-2-methylpropanoate + NAD(+) = 2-methyl-3-oxopropanoate + NADH + H(+) [RHEA:17681]

Pathway: L-valine degradation (amino-acid degradation) in Mycolicibacterium helvum.
